A KEGG organism pathway
Organism: Roseovarius sp. AK1035 (Prokaryotes > Bacteria > Alphaproteobacteria > Roseovarius)
The steps and any description are KEGG's general ones. This genome's genes are matched to them by orthology.

## Reaction sequence 1 (genes listed for only part of it)
1. Palmitoyl-CoA => trans-Hexadec-2-enoyl-CoA. Palmitoyl-CoA + FAD <=> trans-Hexadec-2-enoyl-CoA + FADH2 (R01279, EC 1.3.8.7, 1.3.8.8). Catalysed by acyl-CoA dehydrogenase: RAK1035_0488, RAK1035_0984, RAK1035_1991; long-chain-acyl-CoA dehydrogenase: RAK1035_0794.
2. trans-Hexadec-2-enoyl-CoA <=> (S)-3-Hydroxyhexadecanoyl-CoA. (S)-3-Hydroxyhexadecanoyl-CoA <=> trans-Hexadec-2-enoyl-CoA + H2O (R04738, EC 4.2.1.17). Catalysed by 3-hydroxyacyl-CoA dehydrogenase / enoyl-CoA hydratase / 3-hydroxybutyryl-CoA epimerase: RAK1035_0791.
3. (S)-3-Hydroxyhexadecanoyl-CoA <=> 3-Oxopalmitoyl-CoA. (S)-3-Hydroxyhexadecanoyl-CoA + NAD+ <=> 3-Oxopalmitoyl-CoA + NADH + H+ (R04737, EC 1.1.1.35). Catalysed by 3-hydroxyacyl-CoA dehydrogenase / enoyl-CoA hydratase / 3-hydroxybutyryl-CoA epimerase: RAK1035_0791; 3-hydroxyacyl-CoA dehydrogenase: RAK1035_2582.
4. 3-Oxopalmitoyl-CoA <=> Tetradecanoyl-CoA + Acetyl-CoA. Reaction R03991. No gene is listed for this step.
5. Tetradecanoyl-CoA => trans-Tetradec-2-enoyl-CoA. Tetradecanoyl-CoA + FAD <=> trans-Tetradec-2-enoyl-CoA + FADH2 (R03990, EC 1.3.8.7, 1.3.8.8). Catalysed by acyl-CoA dehydrogenase: RAK1035_0488, RAK1035_0984, RAK1035_1991; long-chain-acyl-CoA dehydrogenase: RAK1035_0794.
6. trans-Tetradec-2-enoyl-CoA <=> (S)-3-Hydroxytetradecanoyl-CoA. (S)-3-Hydroxytetradecanoyl-CoA <=> trans-Tetradec-2-enoyl-CoA + H2O (R04740, EC 4.2.1.17). Catalysed by 3-hydroxyacyl-CoA dehydrogenase / enoyl-CoA hydratase / 3-hydroxybutyryl-CoA epimerase: RAK1035_0791.
7. (S)-3-Hydroxytetradecanoyl-CoA <=> 3-Oxotetradecanoyl-CoA. (S)-3-Hydroxytetradecanoyl-CoA + NAD+ <=> 3-Oxotetradecanoyl-CoA + NADH (R04739, EC 1.1.1.35). Catalysed by 3-hydroxyacyl-CoA dehydrogenase / enoyl-CoA hydratase / 3-hydroxybutyryl-CoA epimerase: RAK1035_0791; 3-hydroxyacyl-CoA dehydrogenase: RAK1035_2582.
8. 3-Oxotetradecanoyl-CoA <=> Lauroyl-CoA + Acetyl-CoA. Reaction R03858. No gene is listed for this step.
9. Lauroyl-CoA => 2-trans-Dodecenoyl-CoA. Lauroyl-CoA + FAD <=> 2-trans-Dodecenoyl-CoA + FADH2 (R03857, EC 1.3.8.7, 1.3.8.8). Catalysed by acyl-CoA dehydrogenase: RAK1035_0488, RAK1035_0984, RAK1035_1991; long-chain-acyl-CoA dehydrogenase: RAK1035_0794.
10. 2-trans-Dodecenoyl-CoA <=> (S)-3-Hydroxydodecanoyl-CoA. (S)-3-Hydroxydodecanoyl-CoA <=> 2-trans-Dodecenoyl-CoA + H2O (R04170, EC 4.2.1.17). Catalysed by 3-hydroxyacyl-CoA dehydrogenase / enoyl-CoA hydratase / 3-hydroxybutyryl-CoA epimerase: RAK1035_0791.
11. (S)-3-Hydroxydodecanoyl-CoA <=> 3-Oxododecanoyl-CoA. (S)-3-Hydroxydodecanoyl-CoA + NAD+ <=> 3-Oxododecanoyl-CoA + NADH + H+ (R04741, EC 1.1.1.35). Catalysed by 3-hydroxyacyl-CoA dehydrogenase / enoyl-CoA hydratase / 3-hydroxybutyryl-CoA epimerase: RAK1035_0791; 3-hydroxyacyl-CoA dehydrogenase: RAK1035_2582.
12. 3-Oxododecanoyl-CoA <=> Decanoyl-CoA + Acetyl-CoA. Reaction R04742. No gene is listed for this step.
13. Decanoyl-CoA => trans-Dec-2-enoyl-CoA. Decanoyl-CoA + FAD <=> trans-Dec-2-enoyl-CoA + FADH2 (R04754, EC 1.3.8.7, 1.3.8.8). Catalysed by acyl-CoA dehydrogenase: RAK1035_0488, RAK1035_0984, RAK1035_1991; long-chain-acyl-CoA dehydrogenase: RAK1035_0794.
14. trans-Dec-2-enoyl-CoA <=> (S)-Hydroxydecanoyl-CoA. (S)-Hydroxydecanoyl-CoA <=> trans-Dec-2-enoyl-CoA + H2O (R04744, EC 4.2.1.17). Catalysed by 3-hydroxyacyl-CoA dehydrogenase / enoyl-CoA hydratase / 3-hydroxybutyryl-CoA epimerase: RAK1035_0791.
15. (S)-Hydroxydecanoyl-CoA <=> 3-Oxodecanoyl-CoA. (S)-Hydroxydecanoyl-CoA + NAD+ <=> 3-Oxodecanoyl-CoA + NADH + H+ (R04743, EC 1.1.1.35). Catalysed by 3-hydroxyacyl-CoA dehydrogenase: RAK1035_2582.
16. 3-Oxodecanoyl-CoA <=> Octanoyl-CoA + Acetyl-CoA. Reaction R03778. No gene is listed for this step.
17. Octanoyl-CoA => trans-Oct-2-enoyl-CoA. Octanoyl-CoA + FAD <=> trans-Oct-2-enoyl-CoA + FADH2 (R03777, EC 1.3.8.7, 1.3.8.8). Catalysed by acyl-CoA dehydrogenase: RAK1035_0488, RAK1035_0984, RAK1035_1991; long-chain-acyl-CoA dehydrogenase: RAK1035_0794.
18. trans-Oct-2-enoyl-CoA <=> (S)-3-Hydroxyoctanoyl-CoA. (S)-3-Hydroxyoctanoyl-CoA <=> trans-Oct-2-enoyl-CoA + H2O (R04746, EC 4.2.1.17). Catalysed by 3-hydroxyacyl-CoA dehydrogenase / enoyl-CoA hydratase / 3-hydroxybutyryl-CoA epimerase: RAK1035_0791.
19. (S)-3-Hydroxyoctanoyl-CoA <=> 3-Oxooctanoyl-CoA. (S)-3-Hydroxyoctanoyl-CoA + NAD+ <=> 3-Oxooctanoyl-CoA + NADH + H+ (R04745, EC 1.1.1.35). Catalysed by 3-hydroxyacyl-CoA dehydrogenase / enoyl-CoA hydratase / 3-hydroxybutyryl-CoA epimerase: RAK1035_0791; 3-hydroxyacyl-CoA dehydrogenase: RAK1035_2582.
20. 3-Oxooctanoyl-CoA <=> Hexanoyl-CoA + Acetyl-CoA. Reaction R04747. No gene is listed for this step.
21. Hexanoyl-CoA => trans-Hex-2-enoyl-CoA. Hexanoyl-CoA + FAD <=> trans-Hex-2-enoyl-CoA + FADH2 (R04751, EC 1.3.8.7, 1.3.8.8). Catalysed by acyl-CoA dehydrogenase: RAK1035_0488, RAK1035_0984, RAK1035_1991; long-chain-acyl-CoA dehydrogenase: RAK1035_0794.
22. trans-Hex-2-enoyl-CoA <=> (S)-Hydroxyhexanoyl-CoA. (S)-Hydroxyhexanoyl-CoA <=> trans-Hex-2-enoyl-CoA + H2O (R04749, EC 4.2.1.17). Catalysed by 3-hydroxyacyl-CoA dehydrogenase / enoyl-CoA hydratase / 3-hydroxybutyryl-CoA epimerase: RAK1035_0791.
23. (S)-Hydroxyhexanoyl-CoA <=> 3-Oxohexanoyl-CoA. (S)-Hydroxyhexanoyl-CoA + NAD+ <=> 3-Oxohexanoyl-CoA + NADH + H+ (R04748, EC 1.1.1.35). Catalysed by 3-hydroxyacyl-CoA dehydrogenase / enoyl-CoA hydratase / 3-hydroxybutyryl-CoA epimerase: RAK1035_0791; 3-hydroxyacyl-CoA dehydrogenase: RAK1035_2582.
24. 3-Oxohexanoyl-CoA <=> Butanoyl-CoA + Acetyl-CoA. Acetyl-CoA + Butanoyl-CoA <=> CoA + 3-Oxohexanoyl-CoA (R01177, EC 2.3.1.9). Catalysed by acetyl-CoA C-acetyltransferase: RAK1035_0792, RAK1035_0815, RAK1035_1340, RAK1035_1986.
25. Butanoyl-CoA => Crotonoyl-CoA. Butanoyl-CoA + FAD <=> FADH2 + Crotonoyl-CoA (R01175, EC 1.3.8.7). Catalysed by acyl-CoA dehydrogenase: RAK1035_0488, RAK1035_0984, RAK1035_1991.
26. Crotonoyl-CoA <=> (S)-3-Hydroxybutanoyl-CoA. (S)-3-Hydroxybutanoyl-CoA <=> Crotonoyl-CoA + H2O (R03026, EC 4.2.1.17). Catalysed by 3-hydroxyacyl-CoA dehydrogenase / enoyl-CoA hydratase / 3-hydroxybutyryl-CoA epimerase: RAK1035_0791.
27. (S)-3-Hydroxybutanoyl-CoA <=> Acetoacetyl-CoA. (S)-3-Hydroxybutanoyl-CoA + NAD+ <=> Acetoacetyl-CoA + NADH + H+ (R01975, EC 1.1.1.35). Catalysed by 3-hydroxyacyl-CoA dehydrogenase / enoyl-CoA hydratase / 3-hydroxybutyryl-CoA epimerase: RAK1035_0791; 3-hydroxyacyl-CoA dehydrogenase: RAK1035_2582.
28. Acetoacetyl-CoA <=> Acetyl-CoA. 2 Acetyl-CoA <=> CoA + Acetoacetyl-CoA (R00238, EC 2.3.1.9). Catalysed by acetyl-CoA C-acetyltransferase: RAK1035_0792, RAK1035_0815, RAK1035_1340, RAK1035_1986.

## Further reactions
- Hexadecanoic acid <=> Palmitoyl-CoA. ATP + Hexadecanoic acid + CoA <=> AMP + Palmitoyl-CoA + Diphosphate (R01280, EC 6.2.1.3). Catalysed by long-chain-fatty-acid---CoA ligase: RAK1035_0378.
- (S)-3-Hydroxybutanoyl-CoA <=> (R)-3-Hydroxybutanoyl-CoA (R03276, EC 5.1.2.3). Catalysed by 3-hydroxyacyl-CoA dehydrogenase / enoyl-CoA hydratase / 3-hydroxybutyryl-CoA epimerase: RAK1035_0791.
- Glutaryl-CoA => Crotonoyl-CoA. Glutaryl-CoA + FAD <=> FADH2 + Crotonoyl-CoA + CO2 (R02487, EC 1.3.8.6). Catalysed by glutaryl-CoA dehydrogenase: RAK1035_2996.
- Primary alcohol <=> Aldehyde. Primary alcohol + NAD+ <=> Aldehyde + NADH + H+ (R00623, EC 1.1.1.1). Catalysed by S-(hydroxymethyl)glutathione dehydrogenase / alcohol dehydrogenase: RAK1035_0835, RAK1035_1699; alcohol dehydrogenase, propanol-preferring: RAK1035_2337.
- Aldehyde <=> Fatty acid. Aldehyde + NAD+ + H2O <=> Fatty acid + NADH + H+ (R00631, EC 1.2.1.3). Catalysed by aldehyde dehydrogenase (NAD+): RAK1035_0502, RAK1035_1522.
- Fatty acid => omega-Hydroxy fatty acid. Fatty acid + Oxygen + 2 Reduced rubredoxin + 2 H+ <=> omega-Hydroxy fatty acid + 2 Oxidized rubredoxin + H2O (R01347, EC 1.14.15.3). Catalysed by alkane 1-monooxygenase: RAK1035_1884, RAK1035_2496.
- Oxidized rubredoxin => Reduced rubredoxin. 2 Reduced rubredoxin + NAD+ + H+ <=> 2 Oxidized rubredoxin + NADH (R02000, EC 1.18.1.3). Catalysed by 3-phenylpropionate/trans-cinnamate dioxygenase ferredoxin reductase component: RAK1035_1873.
- Reduced rubredoxin + Alkane => Primary alcohol + Oxidized rubredoxin. Alkane + 2 Reduced rubredoxin + Oxygen + 2 H+ <=> 2 Oxidized rubredoxin + Primary alcohol + H2O (R02281, EC 1.14.15.3). Catalysed by alkane 1-monooxygenase: RAK1035_1884, RAK1035_2496.

The pathway described above: Fatty acid degradation - Roseovarius sp. AK1035
KEGG pathway rok00071
Class: Metabolism > Lipid metabolism

## Modules complete in this genome
- beta-Oxidation, acyl-CoA synthesis (M00086)
